acyl carrier protein metabolism

Organism: Streptococcus pneumoniae Taiwan19F-14
Source: SPNE487213Cyc 17.0 (computationally predicted pathway/genome database)

Identifier: PWY-6012
Synonyms: [acp] metabolism; ACP metabolism
Pathway class: Cofactors, Prosthetic Groups, Electron Carriers Biosynthesis
Evidence: computational

Reaction steps:
1. a holo-[acyl-carrier protein] + H2O => 4'-phosphopantetheine + an apo-[acp] (EC 3.1.4.14; 3.1.4.14-RXN)
   no enzyme is linked to this step in the database
   follows step 2
2. an apo-[acp] + coenzyme A => adenosine 3',5'-bisphosphate + a holo-[acyl-carrier protein] (EC 2.7.8.7; HOLO-ACP-SYNTH-RXN)
   enzyme: 4'-phosphopantetheinyl transferase, encoded by acpS (SPT_1637); located in cytoplasm

Genes (1): acpS
